Phytohormone action > brassinosteroid > perception and signal transduction > scaffold protein (TTL)
Lonicera japonica, MapMan bin assignment (PLAZA 5.0)

Identifier: 11.3.2.5
Parent bin: Phytohormone action > brassinosteroid > perception and signal transduction

Genes assigned to this bin (3):
- Lj1A831T71
- Lj8A102G63
- Lj8A150T51
